Propanoyl-CoA degradation in Roseospira marina

Class: Metabolic intermediate metabolism. Proteins placed by automatic annotation (unreviewed entries).

Sub-pathway: succinyl-CoA from propanoyl-CoA
Step 1 of 3: propionyl-CoA carboxylase (EC 6.4.1.3). Genes: F1188_15640 (A0A5M6I880)
  propanoyl-CoA + hydrogencarbonate + ATP = (S)-methylmalonyl-CoA + ADP + phosphate + H(+) [RHEA:23720]
